L-methionine biosynthesis via salvage pathway in Rhodopirellula islandica

Class: Amino-acid biosynthesis. Proteins placed by automatic annotation (unreviewed entries).

Sub-pathway: L-methionine from S-methyl-5-thio-alpha-D-ribose 1-phosphate
Step 1 of 6: S-methyl-5-thioribose-1-phosphate isomerase (EC 5.3.1.23). Genes: mtnA (RISK_005525, A0A0J1EAD2)
  5-(methylsulfanyl)-alpha-D-ribose 1-phosphate = 5-(methylsulfanyl)-D-ribulose 1-phosphate [RHEA:19989]
